MapMan bin: Amino acid metabolism > biosynthesis > glutamate family > glutamate-derived amino acids
Species: Galdieria sulphuraria
Database: MapMan bin assignment (Mercator4 X4, Ensembl Plants 39)
Identifier: 4.1.1.1
Parent bin: Amino acid metabolism > biosynthesis > glutamate family
Child terms with annotated genes: Amino acid metabolism > biosynthesis > glutamate family > glutamate-derived amino acids > ornithine (6); Amino acid metabolism > biosynthesis > glutamate family > glutamate-derived amino acids > arginine (6); Amino acid metabolism > biosynthesis > glutamate family > glutamate-derived amino acids > gamma-aminobutyrate (GABA) (1); Amino acid metabolism > biosynthesis > glutamate family > glutamate-derived amino acids > proline (7)

Amino acid metabolism > biosynthesis > glutamate family > glutamate-derived amino acids > ornithine (6):
- Gasu_05650 (bifunctional glutamate N-acetyltransferase / amino-acid N-acetyltransferase)
- Gasu_05770 (amino-acid N-acetyltransferase)
- Gasu_12950 (acetylornithine aminotransferase)
- Gasu_25400 (N-acetyl-gamma-glutamyl-phosphate reductase)
- Gasu_40250
- Gasu_62990 (acetylornithine aminotransferase)

Amino acid metabolism > biosynthesis > glutamate family > glutamate-derived amino acids > arginine (6):
- Gasu_00120 (ornithine carbamoyltransferase)
- Gasu_05180 (argininosuccinate lyase)
- Gasu_13380 (carbamoyl-phosphate synthase large subunit)
- Gasu_30780 (argininosuccinate synthase)
- Gasu_39960
- Gasu_42540 (trifunctional protein carbamoyl-phosphate synthase (glutamine-dependent) / aspartate carbamoyltransferase / dihydroorotase (CAD protein))

Amino acid metabolism > biosynthesis > glutamate family > glutamate-derived amino acids > gamma-aminobutyrate (GABA) (1):
- Gasu_16100 (glutamate decarboxylase)

Amino acid metabolism > biosynthesis > glutamate family > glutamate-derived amino acids > proline (7):
Gasu_37310, Gasu_27980, Gasu_12380, Gasu_28900, Gasu_21370, Gasu_55350, Gasu_33730
